L-proline degradation into L-glutamate in Roseovarius nubinhibens ISM

Class: Amino-acid degradation. Proteins placed by automatic annotation (unreviewed entries).

Sub-pathway: L-glutamate from L-proline
Step 2 of 2: L-glutamate gamma-semialdehyde dehydrogenase (EC 1.2.1.88); proline dehydrogenase (EC 1.5.5.2). Genes: ISM_08325 (A3SLQ7)
  L-glutamate 5-semialdehyde + NAD(+) + H2O = L-glutamate + NADH + 2 H(+) [RHEA:30235]
  L-proline + a quinone = (S)-1-pyrroline-5-carboxylate + a quinol + H(+) [RHEA:23784]
